One subsystem of EMBL GEMs Bacillus vireti DSM 15602, a genome-scale metabolic model of Bacillus vireti DSM 15602: 3 reactions and 2 genes.
The model file names no subsystems; reactions are grouped by the subsystem or pathway that their identifiers have in BiGG, VMH, KEGG or MetaCyc, so a group may be only a fragment of its pathway.

1. Glycerate kinase, EC 2.7.1.31
   ATP + (R)-Glycerate → 3-Phospho-D-glycerate + ADP + H+  (cytosol)
   Genes: WP_024027226.1

2. Glycolate dehydrogenase (NAD), EC 1.1.1.79
   Glyoxylate + H+ + NADH → Glycolate + NAD+  (cytosol)
   Genes: WP_024028040.1

3. Glycolate dehydrogenase (NADP), EC 1.1.1.79
   Glyoxylate + H+ + NADPH → Glycolate + NADP+  (cytosol)
   Genes: WP_024028040.1

Subsystem: Glyoxylate Metabolism